UDP-alpha-D-xylose biosynthesis in Flavihumibacter petaseus NBRC 106054

Class: Nucleotide-sugar biosynthesis. Proteins placed by automatic annotation (unreviewed entries).

Other members. Genes: FPE01S_01_02250 (A0A0E9MUP6)
